Ubiquinone biosynthesis in Colletotrichum sublineola

Class: Cofactor biosynthesis. Proteins placed by automatic annotation (unreviewed entries).

Member: 2-methoxy-6-polyprenyl-1,4-benzoquinol methylase (EC 2.1.1.201). Genes: COQ5 (CSUB01_00563, A0A066X626)
  a 2-methoxy-6-(all-trans-polyprenyl)benzene-1,4-diol + S-adenosyl-L-methionine = a 5-methoxy-2-methyl-3-(all-trans-polyprenyl)benzene-1,4-diol + S-adenosyl-L-homocysteine + H(+) [RHEA:28286]
Member: 3-demethylubiquinol 3-O-methyltransferase (EC 2.1.1.64); polyprenyldihydroxybenzoate methyltransferase (EC 2.1.1.114). Genes: COQ3 (CSUB01_01988, A0A066XC43)
  a 3-demethylubiquinol + S-adenosyl-L-methionine = a ubiquinol + S-adenosyl-L-homocysteine + H(+) [RHEA:44380]
  a 3-demethylubiquinone + S-adenosyl-L-methionine = a ubiquinone + S-adenosyl-L-homocysteine [RHEA:81215]
  a 3,4-dihydroxy-5-(all-trans-polyprenyl)benzoate + S-adenosyl-L-methionine = a 4-hydroxy-3-methoxy-5-(all-trans-polyprenyl)benzoate + S-adenosyl-L-homocysteine + H(+) [RHEA:44452]
Member: 4-hydroxybenzoate polyprenyltransferase (EC 2.5.1.39). Genes: CSUB01_02328 (A0A066X7L3)
  an all-trans-polyprenyl diphosphate + 4-hydroxybenzoate = a 4-hydroxy-3-(all-trans-polyprenyl)benzoate + diphosphate [RHEA:44504]
Member: 3-demethoxyubiquinol 3-hydroxylase (EC 1.14.99.60). Genes: COQ7 (CSUB01_03090, A0A066XSA5)
  a 5-methoxy-2-methyl-3-(all-trans-polyprenyl)benzene-1,4-diol + AH2 + O2 = a 3-demethylubiquinol + A + H2O [RHEA:50908]
Member: 4-hydroxy-3-polyprenylbenzoate 5-hydroxylase (EC 1.14.15.45); 2-methoxy-6-polyprenylphenol 4-hydroxylase (EC 1.14.15.46). Genes: COQ6 (CSUB01_01862, A0A066X9K8)
  a 4-hydroxy-3-(all-trans-polyprenyl)benzoate + 2 reduced [2Fe-2S]-[ferredoxin] + O2 + 2 H(+) = a 3,4-dihydroxy-5-(all-trans-polyprenyl)benzoate + 2 oxidized [2Fe-2S]-[ferredoxin] + H2O [RHEA:81195]
  a 2-methoxy-6-(all-trans-polyprenyl)phenol + 2 reduced [2Fe-2S]-[ferredoxin] + O2 + 2 H(+) = a 2-methoxy-6-(all-trans-polyprenyl)benzene-1,4-diol + 2 oxidized [2Fe-2S]-[ferredoxin] + H2O [RHEA:81183]
Other members. Genes: CSUB01_08575 (A0A066X7E0)
